# Cellular respiration > tricarboxylic acid cycle > isocitrate dehydrogenase heterodimer > regulatory component

Organism: Magnolia biondii
Source: MapMan bin assignment (PLAZA 5.0)

Genes assigned to this bin (1):
- MBI16_g36497_MAGBIO

Identifier: 2.3.3.2
Parent bin: Cellular respiration > tricarboxylic acid cycle > isocitrate dehydrogenase heterodimer
